PpGpp biosynthesis in Corynebacterium phoceense

Class: Purine metabolism. Proteins placed by automatic annotation (unreviewed entries).

Sub-pathway: ppGpp from GTP
Step 1 of 2: GTP diphosphokinase (EC 2.7.6.5). Genes: EJK80_07470 (A0A540R6L1)
  GTP + ATP = guanosine 3'-diphosphate 5'-triphosphate + AMP [RHEA:22088]
